Pathway: Ubiquinone and other terpenoid-quinone biosynthesis - Tsuneonella dongtanensis
KEGG pathway ado00130
Organism: Tsuneonella dongtanensis (Prokaryotes > Bacteria > Alphaproteobacteria > Tsuneonella)
Derived from the reference map by orthology, which does not show that the pathway is active here.
Class: Metabolism > Metabolism of cofactors and vitamins

Ubiquinone (UQ), also called coenzyme Q, and plastoquinone (PQ) are electron carriers in oxidative phosphorylation and photosynthesis, respectively. The quinoid nucleus of ubiquinone is derived from the shikimate pathway; 4-hydroxybenzoate is directly formed from chorismate in bacteria, while it can be formed from either chorismate or tyrosine in yeast. The following biosynthesis of terpenoid moiety involves reactions of prenylation, decarboxylation, and three hydroxylations alternating with three methylations. The order of these reactions are somewhat different between bacteria and yeast. Phylloquinone (vitamin K1), menaquinone (vitamin K2), and tocopherol (vitamin E) are fat-soluble vitamins. Phylloquinone is a compound present in all photosynthetic plants serving as a cofactor for photosystem I-mediated electron transport. Menaquinone is an obligatory component of the electron-transfer pathway in bacteria.

## Ubiquinone biosynthesis, prokaryotes, chorismate (+ polyprenyl-PP) => ubiquinol (module M00117, partly present)
(1) Chorismate <=> 4-Hydroxybenzoate. Reaction R01302. No gene is listed for this step.
(2) 4-Hydroxybenzoate + all-trans-Polyprenyl diphosphate => 4-Hydroxy-3-polyprenylbenzoate. all-trans-Polyprenyl diphosphate + 4-Hydroxybenzoate <=> 4-Hydroxy-3-polyprenylbenzoate + Diphosphate (R05000, EC 2.5.1.39). Catalysed by 4-hydroxybenzoate polyprenyltransferase: ubiA (A6F68_02744).
(3) 4-Hydroxy-3-polyprenylbenzoate => 2-Polyprenylphenol. Reaction R04985. No gene is listed for this step.
(4) 2-Polyprenylphenol => 2-Polyprenyl-6-hydroxyphenol. Reaction R08768. No gene is listed for this step.
(5) 2-Polyprenyl-6-hydroxyphenol => 2-Polyprenyl-6-methoxyphenol. 2-Polyprenyl-6-hydroxyphenol + S-Adenosyl-L-methionine <=> 2-Polyprenyl-6-methoxyphenol + S-Adenosyl-L-homocysteine (R08769, EC 2.1.1.222). Catalysed by 2-polyprenyl-6-hydroxyphenyl methylase / 3-demethylubiquinone-9 3-methyltransferase: ubiG (A6F68_00773).
(6) 2-Polyprenyl-6-methoxyphenol => 2-Methoxy-6-all-trans-polyprenyl-1,4-benzoquinol. 2-Polyprenyl-6-methoxyphenol + Oxygen <=> 2-Methoxy-6-all-trans-polyprenyl-1,4-benzoquinol + H2O (R12658, EC 1.14.13.-). Catalysed by 2-octaprenyl-6-methoxyphenol hydroxylase: ubiH (A6F68_01224).
(7) 2-Methoxy-6-all-trans-polyprenyl-1,4-benzoquinol => 5-Methoxy-2-methyl-3-(all-trans-polyprenyl)benzene-1,4-diol. S-Adenosyl-L-methionine + 2-Methoxy-6-all-trans-polyprenyl-1,4-benzoquinol <=> S-Adenosyl-L-homocysteine + 5-Methoxy-2-methyl-3-(all-trans-polyprenyl)benzene-1,4-diol (R09737, EC 2.1.1.201). Catalysed by demethylmenaquinone methyltransferase / 2-methoxy-6-polyprenyl-1,4-benzoquinol methylase: ubiE_2 (A6F68_02951).
(8) 5-Methoxy-2-methyl-3-(all-trans-polyprenyl)benzene-1,4-diol => 3-Demethylubiquinol. 5-Methoxy-2-methyl-3-(all-trans-polyprenyl)benzene-1,4-diol + Reduced acceptor + Oxygen <=> 3-Demethylubiquinol + Acceptor + H2O (R12067, EC 1.14.99.60). Catalysed by 3-demethoxyubiquinol 3-hydroxylase: coq7 (A6F68_00427).
(9) 3-Demethylubiquinol => Ubiquinol. S-Adenosyl-L-methionine + 3-Demethylubiquinol <=> S-Adenosyl-L-homocysteine + Ubiquinol (R12657, EC 2.1.1.64). Catalysed by 2-polyprenyl-6-hydroxyphenyl methylase / 3-demethylubiquinone-9 3-methyltransferase: ubiG.

## Further reactions
  Demethylmenaquinol => Menaquinol. Demethylmenaquinol + S-Adenosyl-L-methionine <=> Menaquinol + S-Adenosyl-L-homocysteine (R09736, EC 2.1.1.163). Catalysed by demethylmenaquinone methyltransferase / 2-methoxy-6-polyprenyl-1,4-benzoquinol methylase: ubiE_2.
  Links 2-Polyprenyl-3-methyl-6-methoxy-1,4-benzoquinone and 2-Polyprenyl-3-methyl-5-hydroxy-6-methoxy-1,4-benzoquinone. 2-Polyprenyl-3-methyl-6-methoxy-1,4-benzoquinone + Reduced acceptor + Oxygen <=> 2-Polyprenyl-3-methyl-5-hydroxy-6-methoxy-1,4-benzoquinone + Acceptor + H2O (R08775, EC 1.14.13.-). Catalysed by 3-demethoxyubiquinol 3-hydroxylase: coq7.
  3-(4-Hydroxyphenyl)pyruvate => Homogentisate. 3-(4-Hydroxyphenyl)pyruvate + Oxygen <=> Homogentisate + CO2 (R02521, EC 1.13.11.27). Catalysed by 4-hydroxyphenylpyruvate dioxygenase: hpd (A6F68_00908).
  2-Polyprenyl-6-methoxyphenol + Oxygen <=> 2-Polyprenyl-6-methoxy-1,4-benzoquinone + H2O (R08773, EC 1.14.13.-). Catalysed by 2-octaprenyl-6-methoxyphenol hydroxylase: ubiH.
  2-Polyprenyl-6-methoxy-1,4-benzoquinone + S-Adenosyl-L-methionine <=> 2-Polyprenyl-3-methyl-6-methoxy-1,4-benzoquinone + S-Adenosyl-L-homocysteine (R08774). Catalysed by demethylmenaquinone methyltransferase / 2-methoxy-6-polyprenyl-1,4-benzoquinol methylase: ubiE_2.
